One subsystem of Gut microbiome atlas model msp_0965, a genome-scale metabolic model of unclassified Oscillibacter (metagenomic species pangenome msp_0965): 4 reactions.
The model file names no subsystems; reactions are grouped by the subsystem or pathway that their identifiers have in BiGG, VMH, KEGG or MetaCyc, so a group may be only a fragment of its pathway.

reaction | equation | compartment | EC | gene rule | PMID
Selenocystathionine L-homocysteine-lyase (deaminating) | H2O + Selenocystathionine → NH3 + Pyruvate + Selenohomocysteine | cytosol | 4.4.1.8 | - | -
Hydrogen selenide:NADP+ oxidoreductase | 3 NADPH + 3 H+ + Selenite → 3 H2O + 3 NADP + Selenide | cytosol | 1.8.1.- | - | -
ATP:selenide, water phosphotransferase | H2O + ATP + Selenide ⇌ Phosphate + AMP + 2 H+ + Selenophosphate | cytosol | 2.7.9.3 | - | -
selenocysteine synthase | 2 H+ + Selenophosphate + L-Seryl-tRNA(Sec) ⇌ Phosphate + L-Selenocysteinyl-tRNA(Sec) | cytosol | 2.9.1.1 | - | -

Subsystem: Selenocompound metabolism